Organism: Candidatus Tokpelaia hoelldobleri. Proteins placed by automatic annotation (unreviewed entries).

Member: glycerol-3-phosphate dehydrogenase [NAD(P)(+)] (EC 1.1.1.94); glycerol-3-phosphate dehydrogenase (NAD(+)) (EC 1.1.1.8). Genes: gpsA (BHV28_15990, A0A1U9JWM1)
  sn-glycerol 3-phosphate + NAD(+) = dihydroxyacetone phosphate + NADH + H(+) [RHEA:11092]
  sn-glycerol 3-phosphate + NADP(+) = dihydroxyacetone phosphate + NADPH + H(+) [RHEA:11096]

Pathway: glycerophospholipid metabolism (membrane lipid metabolism) in Candidatus Tokpelaia hoelldobleri.
